Methylglyoxal degradation in Rhinocladiella mackenziei CBS 650.93

Class: Secondary metabolite metabolism. Proteins placed by automatic annotation (unreviewed entries).

Sub-pathway: (R)-lactate from methylglyoxal
Step 2 of 2: hydroxyacylglutathione hydrolase (EC 3.1.2.6). Genes: Z518_03166 (A0A0D2JGT8)
  an S-(2-hydroxyacyl)glutathione + H2O = a 2-hydroxy carboxylate + glutathione + H(+) [RHEA:21864]

Not placed at a step:
Other members. Genes: Z518_07254 (A0A0D2IKD8)
